One subsystem of Minicystis-rosea (paromita98/RECONSTRUCTION-OF-GENOME-SCALE-METABOLIC-MODEL), a genome-scale metabolic model of Minicystis rosea: 3 reactions and 2 genes.

- Acetyl-CoA + Glycine ⇌ CoA + 2-Amino-acetoacetate in the cytosol. Acetyl-CoA:glycine C-acetyltransferase (EC 2.3.1.29), encoded by NZ_CP016211_1_6216161_6215067 or NZ_CP016211_1_9477640_9476519.
- Acetyl-CoA + Glycine ⇌ CoA + L-2-Amino-acetoacetate in the cytosol. Acetyl-CoA:glycine C-acetyltransferase (EC 2.3.1.29), encoded by NZ_CP016211_1_6216161_6215067 or NZ_CP016211_1_9477640_9476519.
- NAD + L-Threonine → H+ + NADH + L-2-Amino-acetoacetate in the cytosol. L-Threonine:NAD+ oxidoreductase (EC 1.1.1.103), no gene assigned.

Genes: NZ_CP016211_1_6216161_6215067, NZ_CP016211_1_9477640_9476519

Subsystem: L-threonine degradation II